Organism: Camellia sinensis var. sinensis. Proteins placed by automatic annotation (unreviewed entries).

Sub-pathway: L-valine from pyruvate
Step 1 of 4: acetolactate synthase (EC 2.2.1.6). Genes: TEA_029906 (A0A4S4CWV2)
  2 pyruvate + H(+) = (2S)-2-acetolactate + CO2 [RHEA:25249]
Step 2 of 4: ketol-acid reductoisomerase (NADP(+)) (EC 1.1.1.86); ketol-acid reductoisomerase [NAD(P)(+)] (EC 1.1.1.383). Genes: TEA_023878 (A0A4S4DXX5), TEA_012134 (A0A4S4EBS3), TEA_012543 (A0A4S4ENQ7)
  (2R)-2,3-dihydroxy-3-methylbutanoate + NADP(+) = (2S)-2-acetolactate + NADPH + H(+) [RHEA:22068]
  (2R,3R)-2,3-dihydroxy-3-methylpentanoate + NADP(+) = (S)-2-ethyl-2-hydroxy-3-oxobutanoate + NADPH + H(+) [RHEA:13493]

Not placed at a step:
Other members. Genes: TEA_024370 (A0A4S4DD45), TEA_024372 (A0A4S4DD92), TEA_022294 (A0A4S4DFL2), TEA_022295 (A0A4S4DGN9), TEA_027794 (A0A4S4EDH1), TEA_005363 (A0A4S4EME7), TEA_014776 (A0A4V3WPU0)

Pathway: L-valine biosynthesis (amino-acid biosynthesis) in Camellia sinensis var. sinensis.
